L-methionine biosynthesis via de novo pathway in Rhizobium deserti

Class: Amino-acid biosynthesis. Proteins placed by automatic annotation (unreviewed entries).

Sub-pathway: L-homocysteine from O-succinyl-L-homoserine
Step 1 of 1. Genes: metZ (E2F50_13455, A0A4R5UHA8)
  O-succinyl-L-homoserine + hydrogen sulfide = L-homocysteine + succinate [RHEA:27826]

Sub-pathway: L-homoserine from L-aspartate
Step 1 of 3: aspartate kinase (EC 2.7.2.4). Genes: E2F50_17380 (A0A4R5UGE5)
  L-aspartate + ATP = 4-phospho-L-aspartate + ADP [RHEA:23776]
Step 2 of 3: aspartate-semialdehyde dehydrogenase (EC 1.2.1.11). Genes: asd (E2F50_21200, A0A4R5U7P3)
  L-aspartate 4-semialdehyde + phosphate + NADP(+) = 4-phospho-L-aspartate + NADPH + H(+) [RHEA:24284]

Sub-pathway: L-methionine from L-homocysteine (MetH route)
Step 1 of 1: methionine synthase (EC 2.1.1.13). Genes: metH (E2F50_01860, A0A4R5UM47)
  (6S)-5-methyl-5,6,7,8-tetrahydrofolate + L-homocysteine = (6S)-5,6,7,8-tetrahydrofolate + L-methionine [RHEA:11172]

Sub-pathway: O-acetyl-L-homoserine from L-homoserine
Step 1 of 1: homoserine O-acetyltransferase (EC 2.3.1.31). Genes: metAA (E2F50_16380, A0A4R5UFW7)
  L-homoserine + acetyl-CoA = O-acetyl-L-homoserine + CoA [RHEA:13701]

Not placed at a step:
Other members. Genes: E2F50_01125 (A0A4R5ULT4)
